Organism: Daejeonella rubra. Proteins placed by automatic annotation (unreviewed entries).

Sub-pathway: (S)-tetrahydrodipicolinate from L-aspartate
Step 1 of 4: aspartate kinase (EC 2.7.2.4). Genes: SAMN05421813_101174 (A0A1G9M069), SAMN05421813_11651 (A0A1G9UFB6)
  L-aspartate + ATP = 4-phospho-L-aspartate + ADP [RHEA:23776]
Step 1 of 4: aspartate kinase (EC 2.7.2.4); homoserine dehydrogenase (EC 1.1.1.3). Genes: SAMN05421813_103150 (A0A1G9NQV4)
  L-aspartate + ATP = 4-phospho-L-aspartate + ADP [RHEA:23776]
  L-homoserine + NAD(+) = L-aspartate 4-semialdehyde + NADH + H(+) [RHEA:15757]
  L-homoserine + NADP(+) = L-aspartate 4-semialdehyde + NADPH + H(+) [RHEA:15761]
Step 2 of 4: aspartate-semialdehyde dehydrogenase (EC 1.2.1.11). Genes: asd (SAMN05421813_11152, A0A1G9SW66)
  L-aspartate 4-semialdehyde + phosphate + NADP(+) = 4-phospho-L-aspartate + NADPH + H(+) [RHEA:24284]
Step 3 of 4: 4-hydroxy-tetrahydrodipicolinate synthase (EC 4.3.3.7). Genes: dapA (SAMN05421813_10289, A0A1G9MRS0)
  L-aspartate 4-semialdehyde + pyruvate = (2S,4S)-4-hydroxy-2,3,4,5-tetrahydrodipicolinate + H2O + H(+) [RHEA:34171]
Step 4 of 4: 4-hydroxy-tetrahydrodipicolinate reductase (EC 1.17.1.8). Genes: dapB (SAMN05421813_12055, A0A1G9VFN8)
  (S)-2,3,4,5-tetrahydrodipicolinate + NAD(+) + H2O = (2S,4S)-4-hydroxy-2,3,4,5-tetrahydrodipicolinate + NADH + H(+) [RHEA:35323]
  (S)-2,3,4,5-tetrahydrodipicolinate + NADP(+) + H2O = (2S,4S)-4-hydroxy-2,3,4,5-tetrahydrodipicolinate + NADPH + H(+) [RHEA:35331]

Sub-pathway: DL-2,6-diaminopimelate from LL-2,6-diaminopimelate
Step 1 of 1: diaminopimelate epimerase (EC 5.1.1.7). Genes: dapF (SAMN05421813_1397, A0A1G9YGU4)
  (2S,6S)-2,6-diaminopimelate = meso-2,6-diaminopimelate [RHEA:15393]

Sub-pathway: L-lysine from DL-2,6-diaminopimelate
Step 1 of 1: diaminopimelate decarboxylase (EC 4.1.1.20). Genes: SAMN05421813_101175 (A0A1G9M0F4)
  meso-2,6-diaminopimelate + H(+) = L-lysine + CO2 [RHEA:15101]

Pathway: L-lysine biosynthesis via DAP pathway (amino-acid biosynthesis) in Daejeonella rubra.
